One subsystem of AGORA2 Comamonas testosteroni CNB 2, a genome-scale metabolic model of Comamonas testosteroni CNB 2, version 2.01: 12 reactions and 29 genes.

1. R-3-R-3-Hydroxybutanoyloxy-butanoate hydroxybutanoylhydrolase
   (R)-3-((R)-3-Hydroxybutanoyloxy)butanoate + H2O <-> 2 (R)-3-hydroxybutyrate + H+  (cytosol)
   Genes: g.2973.peg.373
   MetaNetX MNXR6261

2. (R)-3-Hydroxybutanoate:NAD+ oxidoreductase, EC 1.1.1.30
   (R)-3-hydroxybutyrate + NAD+ <-> Acetoacetate + H+ + NADH  (cytosol)
   Genes: g.2973.peg.3832 or g.2973.peg.4757 or g.2973.peg.1805 or g.2973.peg.4423
   MetaNetX MNXR943

3. acyl-CoA dehydrogenase (hexanoyl-CoA), EC 1.3.8.1
   H+ + trans-Hex-2-enoyl-CoA + NADH <-> Hexanoyl-CoA (n-C6:0CoA) + NAD+  (cytosol)
   Genes: g.2973.peg.4900 or g.2973.peg.242 or g.2973.peg.104 or g.2973.peg.1255 or g.2973.peg.2936
   MetaNetX MNXR413

4. glutaryl-CoA dehydrogenase, EC 1.3.8.6
   FAD + glutaryl-CoA(5-) + H+ -> crotonoyl-CoA(4-) + CO2 + FADH2  (cytosol)
   Genes: g.2973.peg.3043
   MetaNetX MNXR83034

5. acyl-CoA dehydrogenase (butanoyl-CoA), EC 1.3.8.1
   crotonoyl-CoA(4-) + H+ + NADH <-> Butanoyl-CoA + NAD+  (cytosol)
   Genes: (g.2973.peg.4900 or g.2973.peg.242 or g.2973.peg.1255 or g.2973.peg.104 or g.2973.peg.2936) or (g.2973.peg.655 or g.2973.peg.285 or g.2973.peg.1169 or g.2973.peg.465)
   MetaNetX MNXR410

6. acyl-CoA dehydrogenase (butanoyl-CoA)
   Butanoyl-CoA + FAD -> crotonoyl-CoA(4-) + FADH2  (cytosol)
   Genes: g.2973.peg.4974 or g.2973.peg.711

7. Phosphate butyryltransferase (EC 2.3.1.19)
   Butanoyl-CoA + phosphate <-> Butanoyl phosphate + CoA  (cytosol)
   Genes: g.2973.peg.3144
   MetaNetX MNXR5821

8. Hydroxymethylglutaryl-CoA lyase, EC 4.1.3.4
   Hydroxymethylglutaryl-CoA -> Acetoacetate + Acetyl-CoA  (cytosol)
   Genes: g.2973.peg.4799 or g.2973.peg.1696 or g.2973.peg.1838 or g.2973.peg.81 or g.2973.peg.2944
   MetaNetX MNXR2984

9. malate decarboxylating oxidoreductase (decarboxylating), EC 1.1.1.83
   D-Malate + NAD+ -> CO2 + NADH + Pyruvate  (cytosol)
   Genes: g.2973.peg.2212 and g.2973.peg.2212
   MetaNetX MNXR3382

10. acetoacetyl-CoA reductase reversible
   Acetoacetyl-CoA + H+ + NADPH -> (S)-3-hydroxybutanoyl-CoA(4-) + NADP+  (cytosol)
   Genes: g.2973.peg.3960 or g.2973.peg.3960

11. (S)-3-Hydroxybutanoyl-coa[c] 3-epimerase, EC 5.1.2.3
   (S)-3-hydroxybutanoyl-CoA(4-) <-> (R)-3-hydroxybutanoyl-CoA(4-)  (cytosol)
   Genes: (g.2973.peg.2164 or g.2973.peg.3386 or g.2973.peg.552) or (g.2973.peg.2164 or g.2973.peg.3386 or g.2973.peg.552)
   MetaNetX MNXR6494

12. succinate-semialdehyde dehydrogenase (NADP), reversible, EC 1.2.1.16
   H2O + NADP+ + Succinic semialdehyde <-> 2 H+ + NADPH + Succinate  (cytosol)
   Genes: g.2973.peg.2741
   MetaNetX MNXR4910

Genes: g.2973.peg.373, g.2973.peg.2164, g.2973.peg.3386, g.2973.peg.552, g.2973.peg.4900, g.2973.peg.242, g.2973.peg.1255, g.2973.peg.104, g.2973.peg.2936, g.2973.peg.655, g.2973.peg.285, g.2973.peg.1169, g.2973.peg.465, g.2973.peg.4974, g.2973.peg.711, g.2973.peg.3832, g.2973.peg.4757, g.2973.peg.1805, g.2973.peg.4423, g.2973.peg.3043, g.2973.peg.4799, g.2973.peg.1696, g.2973.peg.1838, g.2973.peg.81, g.2973.peg.2944, g.2973.peg.2212, g.2973.peg.3144, g.2973.peg.3960, g.2973.peg.2741

Subsystem: Butanoate metabolism